Fatty acid biosynthesis in Ilumatobacter fluminis

Class: Lipid metabolism. Proteins placed by automatic annotation (unreviewed entries).

Member: beta-ketoacyl-[acyl-carrier-protein] synthase III (EC 2.3.1.180). Genes: fabH (BDK89_2292, A0A4V6Q1X0)
  malonyl-[ACP] + acetyl-CoA + H(+) = 3-oxobutanoyl-[ACP] + CO2 + CoA [RHEA:12080]
Other members. Genes: acpP (BDK89_2294, A0A4R7I0L0), acpP (BDK89_3061, A0A4R7I1S3)
